Nitrate reduction (assimilation) in Claviceps africana

Class: Nitrogen metabolism. Proteins placed by automatic annotation (unreviewed entries).

Member: nitrite reductase [NAD(P)H] (EC 1.7.1.4); nitrite reductase (NADH) (EC 1.7.1.15). Genes: NIT6 (E4U42_007275, A0A8K0JD86)
  NH4(+) + 3 NAD(+) + 2 H2O = nitrite + 3 NADH + 5 H(+) [RHEA:24628]
  NH4(+) + 3 NADP(+) + 2 H2O = nitrite + 3 NADPH + 5 H(+) [RHEA:24632]
